Styrene degradation - Paracoccus liaowanqingii
KEGG pathway plia00643
Organism: Paracoccus liaowanqingii (Prokaryotes > Bacteria > Alphaproteobacteria > Paracoccus)
Derived from the reference map by orthology, which does not show that the pathway is active here.
Only part of this genome's gene assignments is listed here.
Class: Metabolism > Xenobiotics biodegradation and metabolism

Reactions
  Homogentisate => 4-Maleylacetoacetate. Homogentisate + Oxygen <=> 4-Maleylacetoacetate (R02519, EC 1.13.11.5). Catalysed by homogentisate 1,2-dioxygenase: E4191_15640.
  4-Fumarylacetoacetate => Fumarate + Acetoacetate. Acetoacetate + Fumarate <=> 4-Fumarylacetoacetate + H2O (R01364, EC 3.7.1.2). Catalysed by fumarylacetoacetase: fahA (E4191_15645).
  Acrylamide => Acrylic acid. Acrylic acid + Ammonia <=> Acrylamide + H2O (R05551, EC 3.5.1.4). Catalysed by amidase: E4191_03860, E4191_20045, E4191_20055, E4191_20115.
  2-Phenylacetamide => Phenylacetic acid. 2-Phenylacetamide + H2O <=> Phenylacetic acid + Ammonia (R02540, EC 3.5.1.4). Catalysed by amidase: E4191_03860, E4191_20045, E4191_20055, E4191_20115.
